# Protein modification > glycosylation > C-linked glycosylation > C-glucosyltransferase (CGT)

Organism: Salvia bowleyana
Source: MapMan bin assignment (PLAZA 5.0)

Genes assigned to this bin (3):
- SalBow1G3072
- SalBow1G8205
- SalBow4G2413

Identifier: 18.1.3.1
Parent bin: Protein modification > glycosylation > C-linked glycosylation
